One subsystem of Gut microbiome atlas model msp_1400, a genome-scale metabolic model of unclassified Catabacter (metagenomic species pangenome msp_1400): 38 reactions.
The model file names no subsystems; reactions are grouped by the subsystem or pathway that their identifiers have in BiGG, VMH, KEGG or MetaCyc, so a group may be only a fragment of its pathway.

1. ATP phosphohydrolase (protein-secreting), EC 3.6.1.3, 3.6.1.5, 3.6.1.8, 3.6.1.15, 3.6.3.1, 3.6.3.2, 3.6.3.3, 3.6.3.4, 3.6.3.5, 3.6.3.6, 3.6.3.7, 3.6.3.8, 3.6.3.9, 3.6.3.10, 3.6.3.11, 3.6.3.12, 3.6.3.14, 3.6.3.15, 3.6.3.16, 3.6.3.17, 3.6.3.18, 3.6.3.19, 3.6.3.20, 3.6.3.21, 3.6.3.22, 3.6.3.23, 3.6.3.24, 3.6.3.25, 3.6.3.26, 3.6.3.27, 3.6.3.28, 3.6.3.29, 3.6.3.30, 3.6.3.31, 3.6.3.32, 3.6.3.33, 3.6.3.34, 3.6.3.35, 3.6.3.36, 3.6.3.37, 3.6.3.38, 3.6.3.39, 3.6.3.40, 3.6.3.41, 3.6.3.42, 3.6.3.43, 3.6.3.44, 3.6.3.46, 3.6.3.47, 3.6.3.48, 3.6.3.49, 3.6.3.50, 3.6.3.51, 3.6.3.52, 3.6.3.53, 3.6.4.1, 3.6.4.2, 3.6.4.3, 3.6.4.4, 3.6.4.5, 3.6.4.6, 3.6.4.7, 3.6.4.8, 3.6.4.9, 3.6.4.10, 3.6.4.11, 3.6.1.-
   H2O + ATP -> ADP + Phosphate + H+  (cytosol)

2. ATP pyrophosphate-lyase (cyclizing), EC 4.6.1.1
   ATP -> PPi + cAMP  (cytosol)

3. ATP:carbamate phosphotransferase, EC 2.7.2.2
   ATP + CO2 + NH3 <-> ADP + H+ + Carbamoylphosphate  (cytosol)

4. Adenosine 5'-monophosphate phosphohydrolase, EC 3.1.3.5, 3.1.3.5
   H2O + AMP -> Phosphate + H+ + Adenosine  (cytosol)

5. ATP:GTP 3'-pyrophosphotransferase, EC 2.7.6.5
   ATP + GTP -> AMP + Guanosine 5'-triphosphate,3'-diphosphate  (cytosol)

6. GTP:pyruvate O2-phosphotransferase, EC 2.7.1.40
   GDP + Phosphoenolpyruvate -> Pyruvate + GTP  (cytosol)

7. GTP pyrophosphate-lyase (cyclizing), EC 4.6.1.1, 4.6.1.2
   GTP -> PPi + cGMP  (cytosol)

8. 5-Phosphoribosylamine:pyrophosphate phosphoribosyltransferase, EC 2.4.2.14
   H2O + L-Glutamine + PRPP -> PPi + L-Glutamate + 5-Phosphoribosylamine  (cytosol)

9. 5-Phospho-D-ribosylamine:glycine ligase (ADP-forming), EC 6.3.4.13
   ATP + Glycine + 5-Phosphoribosylamine -> ADP + Phosphate + H+ + GAR  (cytosol)

10. 10-Formyltetrahydrofolate:5'-phosphoribosylglycinamide, EC 2.1.2.2
   10-Formyltetrahydrofolate + GAR -> H+ + Tetrahydrofolate + N-Formyl-GAR  (cytosol)

11. 5'-Phosphoribosylformylglycinamide:L-glutamine amido-ligase, EC 6.3.5.3
   H2O + ATP + L-Glutamine + N-Formyl-GAR -> ADP + Phosphate + L-Glutamate + H+ + 5'-Phosphoribosylformylglycinamidine  (cytosol)

12. 2-(Formamido)-N1-(5-phosphoribosyl)acetamidine cyclo-ligase, EC 6.3.3.1
   ATP + 5'-Phosphoribosylformylglycinamidine <-> ADP + Phosphate + H+ + AIR  (cytosol)

13. Inosine 5'-monophosphate phosphohydrolase, EC 3.1.3.5, 3.1.3.5
   H2O + IMP -> Phosphate + H+ + Inosine  (cytosol)

14. IMP:NAD+ oxidoreductase, EC 1.1.1.205
   H2O + NAD + IMP <-> NADH + H+ + XMP  (cytosol)

15. Xanthosine-5'-phosphate:ammonia ligase (AMP-forming), EC 6.3.4.1, 6.3.5.2
   ATP + NH3 + XMP <-> PPi + AMP + H+ + GMP  (cytosol)

16. ATP:(d)GMP phosphotransferase, EC 2.7.4.8
   ATP + GMP <-> ADP + GDP  (cytosol)

17. Guanosine 5'-monophosphate phosphohydrolase, EC 3.1.3.5, 3.1.3.5
   H2O + GMP -> Phosphate + H+ + Guanosine  (cytosol)

18. guanosine:orthophosphate ribosyltransferase, EC 2.4.2.1, 2.4.2.15
   Phosphate + H+ + Guanosine <-> Guanine + Ribose 1-phosphate  (cytosol)

19. Deoxyguanosine:orthophosphate ribosyltransferase, EC 2.4.2.1, 2.4.2.4
   Phosphate + H+ + Deoxyguanosine <-> Guanine + deoxyribose-1-phosphate  (cytosol)

20. Deoxyadenosine:orthophosphate ribosyltransferase, EC 2.4.2.1, 2.4.2.4
   Phosphate + H+ + Deoxyadenosine <-> Adenine + deoxyribose-1-phosphate  (cytosol)

21. AMP:pyrophosphate phosphoribosyltransferase, EC 2.4.2.7, 2.4.2.8
   PRPP + Adenine -> PPi + AMP  (cytosol)

22. Xanthosine-5'-phosphate:L-glutamine amido-ligase (AMP-forming), EC 6.3.5.2
   H2O + ATP + L-Glutamine + XMP -> PPi + AMP + L-Glutamate + H+ + GMP  (cytosol)

23. Xanthosine 5'-phosphate phosphohydrolase, EC 3.1.3.5, 3.1.3.5
   H2O + XMP -> Phosphate + H+ + Xanthosine  (cytosol)

24. IMP:L-aspartate ligase (GDP-forming), EC 6.3.4.4
   GTP + L-Aspartate + IMP <-> Phosphate + GDP + 2 H+ + Adenylosuccinate  (cytosol)

25. N6-(1,2-Dicarboxyethyl)AMP AMP-lyase, EC 4.3.2.2
   Adenylosuccinate <-> AMP + Fumarate  (cytosol)

26. 1-(5'-Phosphoribosyl)-5-amino-4-(N-succinocarboxamide)-imidazole, EC 4.3.2.2
   SAICAR <-> Fumarate + AICAR  (cytosol)

27. Xanthine:NAD+ oxidoreductase, EC 1.17.1.4, 1.1.1.204
   H2O + NAD + HYXN <-> NADH + H+ + XAN  (cytosol)

28. xanthine:NAD+ oxidoreductase, EC 1.17.1.4, 1.1.1.204
   H2O + NAD + XAN -> NADH + H+ + Urate  (cytosol)

29. XMP:pyrophosphate phosphoribosyltransferase, EC 2.4.2.22, 2.4.2.8
   PRPP + XAN -> PPi + XMP  (cytosol)

30. 2'-Deoxyguanosine 5'-monophosphate phosphohydrolase, EC 3.1.3.5, 3.1.3.5
   H2O + dGMP -> Phosphate + H+ + Deoxyguanosine  (cytosol)

31. dGTP triphosphohydrolase, EC 3.1.5.1
   H+ + Deoxyguanosine + Triphosphate -> H2O + dGTP  (cytosol)

32. ATP:(d)GMP phosphotransferase, EC 2.7.4.12, 2.7.4.8
   ATP + dGMP <-> ADP + dGDP  (cytosol)

33. 2',3'-Cyclic AMP 3'-nucleotidohydrolase, EC 3.1.4.16
   H2O + 2',3'-Cyclic AMP -> 3'-AMP  (cytosol)

34. 3'-Adenosine monophosphate phosphohydrolase, EC 3.1.3.6
   H2O + 3'-AMP -> Phosphate + H+ + Adenosine  (cytosol)

35. 1-(5-Phosphoribosyl)-5-amino-4-carboxyimidazole:L-aspartate ligase, EC 6.3.2.6
   ATP + L-Aspartate + 5'-Phosphoribosyl-4-carboxy-5-aminoimidazole -> ADP + Phosphate + 2 H+ + SAICAR  (cytosol)

36. 2',3'-Cyclic GMP 3'-nucleotidohydrolase, EC 3.1.4.16
   H2O + 2',3'-Cyclic GMP -> Gp  (cytosol)

37. Guanosine 3'-phosphate phosphohydrolase, EC 3.1.3.6
   H2O + Gp -> Phosphate + H+ + Guanosine  (cytosol)

38. Ribonucleotide reductase: GDP, EC 1.17.4.1
   GDP + trdrd -> H2O + dGDP + trdox  (cytosol)

Subsystem: Purine metabolism